Carbon fixation in photosynthetic organisms - Kluyveromyces marxianus
KEGG pathway kmx00710
Organism: Kluyveromyces marxianus (Eukaryotes > Fungi > Ascomycetes > Saccharomycetes)
Derived from the reference map by orthology, which does not show that the pathway is active here.
Class: Metabolism > Energy metabolism

[Reductive pentose phosphate cycle (Calvin cycle) (module M00165, partly present)]
1. CO2 + D-Ribulose 1,5-bisphosphate => 3-Phospho-D-glycerate. Reaction R00024. No gene is listed for this step.
2. 3-Phospho-D-glycerate => 3-Phospho-D-glyceroyl phosphate. ATP + 3-Phospho-D-glycerate <=> ADP + 3-Phospho-D-glyceroyl phosphate (R01512, EC 2.7.2.3). Catalysed by phosphoglycerate kinase: PGK (KLMA_10540).
3. 3-Phospho-D-glyceroyl phosphate => D-Glyceraldehyde 3-phosphate. D-Glyceraldehyde 3-phosphate + Orthophosphate + NAD+ <=> 3-Phospho-D-glyceroyl phosphate + NADH + H+ (R01061, EC 1.2.1.12). Catalysed by glyceraldehyde 3-phosphate dehydrogenase (phosphorylating): GPD2 (KLMA_20296), GAP1 (KLMA_40218), GAP3 (KLMA_80059).
4. D-Glyceraldehyde 3-phosphate <=> Glycerone phosphate (R01015, EC 5.3.1.1). Catalysed by triosephosphate isomerase (TIM): TPI1 (KLMA_40125).
5. D-Glyceraldehyde 3-phosphate + Glycerone phosphate => D-Fructose 1,6-bisphosphate. D-Fructose 1,6-bisphosphate <=> Glycerone phosphate + D-Glyceraldehyde 3-phosphate (R01068, EC 4.1.2.13). Catalysed by fructose-bisphosphate aldolase, class II: FBA1 (KLMA_40388).
6. D-Fructose 1,6-bisphosphate => D-Fructose 6-phosphate. D-Fructose 1,6-bisphosphate + H2O <=> D-Fructose 6-phosphate + Orthophosphate (R00762, EC 3.1.3.11). Catalysed by fructose-1,6-bisphosphatase I: FBP1 (KLMA_60452).
7. D-Fructose 6-phosphate + D-Glyceraldehyde 3-phosphate <=> D-Erythrose 4-phosphate + D-Xylulose 5-phosphate (R01067, EC 2.2.1.1). Catalysed by transketolase: TKL1 (KLMA_80302).
8. D-Erythrose 4-phosphate + Glycerone phosphate => Sedoheptulose 1,7-bisphosphate. Sedoheptulose 1,7-bisphosphate <=> Glycerone phosphate + D-Erythrose 4-phosphate (R01829, EC 4.1.2.13). Catalysed by fructose-bisphosphate aldolase, class II: FBA1.
9. From the product of step 7: D-Erythrose 4-phosphate + D-Fructose 6-phosphate => Sedoheptulose 7-phosphate + D-Glyceraldehyde 3-phosphate. Sedoheptulose 7-phosphate + D-Glyceraldehyde 3-phosphate <=> D-Erythrose 4-phosphate + D-Fructose 6-phosphate (R08575, EC 2.2.1.2). Catalysed by transaldolase: TAL1 (KLMA_30634).
10. From the product of step 8: Sedoheptulose 1,7-bisphosphate => Sedoheptulose 7-phosphate. Reaction R01845. No gene is listed for this step.
11. Sedoheptulose 7-phosphate + D-Glyceraldehyde 3-phosphate <=> D-Ribose 5-phosphate + D-Xylulose 5-phosphate (R01641, EC 2.2.1.1). Catalysed by transketolase: TKL1.
12. D-Ribose 5-phosphate <=> D-Ribulose 5-phosphate (R01056, EC 5.3.1.6). Catalysed by ribose 5-phosphate isomerase A: RKI1 (KLMA_80221).
13. From the product of step 11: D-Xylulose 5-phosphate => D-Ribulose 5-phosphate. D-Ribulose 5-phosphate <=> D-Xylulose 5-phosphate (R01529, EC 5.1.3.1). Catalysed by ribulose-phosphate 3-epimerase: RPE1 (KLMA_60024).
14. D-Ribulose 5-phosphate => D-Ribulose 1,5-bisphosphate. Reaction R01523. No gene is listed for this step.

[C4-dicarboxylic acid cycle, phosphoenolpyruvate carboxykinase type (module M00170, partly present)]
1. Phosphoenolpyruvate => Oxaloacetate. Reaction R00345. No gene is listed for this step.
2. Oxaloacetate <=> L-Aspartate. L-Aspartate + 2-Oxoglutarate <=> Oxaloacetate + L-Glutamate (R00355, EC 2.6.1.1). Catalysed by aspartate aminotransferase, cytoplasmic: AAT2 (KLMA_40083); aspartate aminotransferase, mitochondrial: AAT1 (KLMA_20153).
3. L-Aspartate <=> Oxaloacetate. Reaction R00355 (AAT2, AAT1), as in step 2 of module M00170.
4. Oxaloacetate => Phosphoenolpyruvate. ATP + Oxaloacetate <=> ADP + Phosphoenolpyruvate + CO2 (R00341, EC 4.1.1.49). Catalysed by phosphoenolpyruvate carboxykinase (ATP): PCK1 (KLMA_30719).

[Further reactions]
  Oxaloacetate => (S)-Malate. (S)-Malate + NAD+ <=> Oxaloacetate + NADH + H+ (R00342, EC 1.1.1.37). Catalysed by malate dehydrogenase: MDH3 (KLMA_40055), MDH2 (KLMA_40391), MDH1 (KLMA_60167).
  Pyruvate <=> L-Alanine. L-Alanine + 2-Oxoglutarate <=> Pyruvate + L-Glutamate (R00258, EC 2.6.1.2). Catalysed by alanine transaminase: ALT1 (KLMA_40139).
